Organism: Lolium perenne
Source: MapMan bin assignment (PLAZA 5.0)

Transcription factor (2):
V3.Lp_chr3_0G8260, V3.Lp_chr4_0G21192

Regulatory protein (3):
V3.Lp_chr2_0G5094, V3.Lp_chr4_0G17856, V3.Lp_chr4_0G2252

MapMan bin: Nutrient uptake > phosphorus assimilation > phosphate signalling
Identifier: 25.3.1
Parent bin: Nutrient uptake > phosphorus assimilation
Child terms with annotated genes: Nutrient uptake > phosphorus assimilation > phosphate signalling > transcription factor (PHR1) (2); Nutrient uptake > phosphorus assimilation > phosphate signalling > regulatory protein (SPX) (3)
